ubiquinol-6 biosynthesis from 4-aminobenzoate (yeast) in Hypericibacter adhaerens
Subsystem of Hypericibacter-adhaerens (paromita98/RECONSTRUCTION-OF-GENOME-SCALE-METABOLIC-MODEL), a genome-scale metabolic model of Hypericibacter adhaerens. It holds 13 reactions and 2 genes.

1. S-adenosyl-L-methionine:3-hexaprenyl-4,5-dihydroxylate O-methyltransferase (rxn03224_c0), EC 2.1.1.114
   S-Adenosyl-L-methionine + 3-Hexaprenyl-4,5-dihydroxybenzoate <-> H+ + S-Adenosyl-homocysteine + 3-Hexaprenyl-4-hydroxy-5-methoxybenzoate  (cytosol)
   KEGG R04711; MetaNetX MNXR94862

2. S-adenosyl-L-methionine:2-nonaprenyl-3-methyl-5-hydroxy-6-methoxy-1,4-benzoquinone 3-O-methyltransferase (rxn05003_c0), EC 2.1.1.64
   S-Adenosyl-L-methionine + 3-Demethylubiquinone-9 <-> S-Adenosyl-homocysteine + Ubiquinone-9  (cytosol)
   Genes: NZ_CP042582_1_4710571_4711293
   KEGG R07235; MetaNetX MNXR110921

3. 5-demethylubiquinone-8 methyltransferase (rxn08353_c0), EC 2.1.1.64
   S-Adenosyl-L-methionine + 2-Octaprenyl-3-methyl-5-hydroxy-6-methoxy-1,4-benzoquinol <-> H+ + S-Adenosyl-homocysteine + Ubiquinol-8  (cytosol)
   Genes: NZ_CP042582_1_4710571_4711293
   MetaNetX MNXR97527

4. 3-demethylubiquinone-9 3-o-methyltransferase (rxn11946_c0), EC 2.1.1.64
   S-Adenosyl-L-methionine + 2-Octaprenyl-3-methyl-5-hydroxy-6-methoxy-1,4-benzoquinone <-> H+ + S-Adenosyl-homocysteine + Ubiquinone-8  (cytosol)
   Genes: NZ_CP042582_1_4710571_4711293
   KEGG R05614; MetaNetX MNXR109714

5. S-adenosyl-L-methionine:2-hexaprenyl-3-methyl-5-hydroxy-6-methoxy-1,4-benzoquinone 3-O-methyltransferase (rxn13186_c0), EC 2.1.1.114
   S-Adenosyl-L-methionine + 2-Hexaprenyl-3-methyl-5-hydroxy-6-methoxy-1,4-benzoquinone <-> S-Adenosyl-homocysteine + Ubiquinone-6  (cytosol)
   KEGG R02175; MetaNetX MNXR107349

6. S-adenosyl-L-methionine:3-Polyprenyl-4,5-dihydroxylate5-O-methyltransferase (rxn14042_c0), EC 2.1.1.114
   S-Adenosyl-L-methionine + 3-Polyprenyl-4,5-dihydroxybenzoate <-> H+ + S-Adenosyl-homocysteine + 3-Polyprenyl-4-hydroxy-5-methoxybenzoate  (cytosol)

7. R08781 (rxn15785_c0), EC 2.1.1.64
   S-Adenosyl-L-methionine + 2-Polyprenyl-3-methyl-5-hydroxy-6-methoxy-1,4-benzoquinone <-> H+ + S-Adenosyl-homocysteine + Q  (cytosol)
   Genes: NZ_CP042582_1_4710571_4711293

8. rxn03391 (rxn03391_c0), EC 2.1.1.201
   S-Adenosyl-L-methionine + 2-Hexaprenyl-6-methoxy-1,4-benzoquinone -> H+ + S-Adenosyl-homocysteine + 2-Hexaprenyl-3-methyl-6-methoxy-1,4-benzoquinone  (cytosol)
   Genes: NZ_CP042582_1_5861525_5860770
   KEGG R04983; MetaNetX MNXR109269

9. rxn03397_c0, EC 2.1.1.201
   S-Adenosyl-L-methionine + 2-Octaprenyl-6-methoxy-1,4-benzoquinone -> H+ + S-Adenosyl-homocysteine + 2-Octaprenyl-3-methyl-6-methoxy-1,4-benzoquinone  (cytosol)
   Genes: NZ_CP042582_1_5861525_5860770
   KEGG R04990; MetaNetX MNXR105158

10. rxn03894 (rxn03894_c0), EC 2.5.1.39
   4-Hydroxybenzoate + all-trans-Hexaprenyl diphosphate -> PPi + H+ + 3-Hexaprenyl-4-hydroxybenzoate  (cytosol)
   KEGG R05616; MetaNetX MNXR100569

11. solanesyl-diphosphate:4-hydroxybenzoate nonaprenyltransferase (rxn05034_c0), EC 2.5.1.39
   4-Hydroxybenzoate + Solanesyl diphosphate -> PPi + H+ + Nonaprenyl-4-hydroxybenzoate  (cytosol)
   KEGG R07273; MetaNetX MNXR110956

12. 2-Octaprenyl-6-methoxy-benzoquinol methylase (rxn09039_c0), EC 2.1.1.201
   S-Adenosyl-L-methionine + 2-Octaprenyl-6-methoxy-1,4-benzoquinol -> H+ + S-Adenosyl-homocysteine + 2-Octaprenyl3-methyl-6-methoxy- 1,4-benzoquinol  (cytosol)
   Genes: NZ_CP042582_1_5861525_5860770

13. R08774 (rxn15783_c0), EC 2.1.1.201
   S-Adenosyl-L-methionine + 2-Polyprenyl-6-methoxy-1,4-benzoquinone -> H+ + S-Adenosyl-homocysteine + 2-Polyprenyl-3-methyl-6-methoxy-1,4-benzoquinone  (cytosol)
   Genes: NZ_CP042582_1_5861525_5860770